Herpes simplex virus 1 infection - Harpia harpyja (harpy eagle)
KEGG pathway hhar05168
Organism: Harpia harpyja (harpy eagle) (Eukaryotes > Animals > Birds > Accipitriformes)
Derived from the reference map by orthology, which does not show that the pathway is active here.
Only part of this genome's gene assignments is listed here.
Class: Human Diseases > Infectious disease: viral

Herpes simplex virus 1(HSV-1) is a common human pathogen, which initially infects orofacial mucosal surfaces. The virus replicates in epithelial cells at these sites, causing clinically overt disease characterized by vesicular lesions. HSV-1 then penetrates to the nervous system and establishes latency in sensory neurons. Throughout the lifetime of the host, HSV-1 may reactivate from its latent state and reinitiate a lytic infection cycle. HSV-1 has developed various mechanisms to escape its host innate immune responses and increased its capacity to replicate and to persist. ICP34.5, ICP0, ICP27, Us11 and Vhs (UL41) are the proteins involved in viral interference.

Interactions and regulation (reference wiring, genes placed by orthology):
  128146945 [TNFSF14] activates TNFRSF14.
  TNFRSF14 activates TRAF2/TRAF5.
  TRAF2/TRAF5 acts indirectly on CHUK/IKBKB (phosphorylation).
  CHUK/IKBKB phosphorylates NFKBIA.
  ITGB3 activates SRC.
  SRC activates SYK.
  SYK activates CARD9.
  128137044 [TLR2]/128137061 [TLR2] activates MYD88.
  MYD88 activates the complex of IRAK4 + TRAF6.
  The complex of IRAK4 + TRAF6 activates CHUK and the complex of TAB1/TAB2 + MAP3K7.
  The complex of TAB1/TAB2 + MAP3K7 activates CHUK/IKBKB.
  CHUK activates IRF7.
  IRF7 induces expression of 128137087 [IFNA] and 128137198 [IFNB] group (128137198 [IFNB], 128137216 [IFNB], 128137217 [IFNB], 128137232 [IFNB]).
  NFKB1 induces expression of BIRC2 and NFKB1.
  C3 binds C5 and CFP.
  TLR3 activates TICAM1.
  TICAM1 activates the complex of IRAK4 + TRAF6.
  NFKB1 induces expression of 128150223 [IL1B], 128149529 [CCL5], IL6 and IL12A/IL12B/128152778 [IL12B].
  RIGI activates MAVS.
  MAVS activates the complex of IRAK4 + TRAF6 and TRAF3.
  TRAF3 activates the complex of IKBKE + TBK1.
  The complex of IKBKE + TBK1 activates IRF7 by phosphorylation.
  IFIH1 activates MAVS.
  CGAS activates Cyclic GMP-AMP.
  TBK1 activates IRF7.
  EIF2AK2 phosphorylates EIF2S1.
  PPP1CC/PPP1CB/PPP1CA inhibits EIF2S1 by dephosphorylation.
  2-5A activates RNASEL.
  128137087 [IFNA] group (128137087 [IFNA], 128137198 [IFNB], 128137216 [IFNB], 128137217 [IFNB], 128137232 [IFNB]) activates IFNAR1/IFNAR2.
  IFNAR1/IFNAR2 binds JAK1/TYK2.
  JAK1/TYK2 activates STAT1/STAT2 by phosphorylation.
  STAT1/STAT2 induces expression of EIF2AK2.
  IFNG activates IFNGR1/IFNGR2.
  IFNGR1/IFNGR2 binds JAK1/JAK2.
  JAK1/JAK2 activates STAT1 by phosphorylation.
  STAT1 induces expression of EIF2AK2.
  SOCS3 inhibits JAK1/TYK2.
  TAP1/TAP2 binds the complex of PDIA3 + CALR/CALR3.
  The complex of PDIA3 + CALR/CALR3 binds 128135845 [MHC1] group (128135845 [MHC1], 128135847 [MHC1], 128135848 [MHC1], 128135849 [MHC1], 128135850 [MHC1], 128135852 [MHC1]).
  128135845 [MHC1] group binds B2M.
  CD74 binds 128135887 [MHC2]/128135889 [MHC2].
  SRPK1 activates SRSF1 group (SRSF1, SRSF2, SRSF3, SRSF5, SRSF6, SRSF4, SRSF7, 128139661 [SRSF4_5_6], 128139123 [SRSF7]) by phosphorylation.
  PIK3CD group (PIK3CD, PIK3CB, PIK3CA, PIK3R1, PIK3R2, PIK3R3) activates Phosphatidylinositol-3,4,5-trisphosphate.
  Phosphatidylinositol-3,4,5-trisphosphate activates AKT2/AKT1/AKT3.
  AKT2/AKT1/AKT3 inhibits the complex of TSC1 + TSC2.
  The complex of TSC1 + TSC2 inhibits RHEB.
  RHEB activates MTOR.
  MTOR inhibits EIF4EBP1.
  FASLG activates FAS.
  FAS activates FADD.
  FADD activates 128144318 [CASP8]/128144319 [CASP8].
  128144318 [CASP8]/128144319 [CASP8] activates CASP3 and BID.
  BID activates 128138201 [BAX] and BAK1.
  128138201 [BAX] activates 128147288 [CYC].
  128147288 [CYC] activates CASP9.
  CASP9 activates CASP3.
  BAK1 activates 128147288 [CYC].
  BCL2 inhibits BAK1.
  APAF1 activates CASP9.

Genes:
  PIK3CD (128144595): phosphatidylinositol-4,5-bisphosphate 3-kinase catalytic subunit alpha/beta/delta [K00922; EC 2.7.1.153]
  PIK3CB (128148977): phosphatidylinositol-4,5-bisphosphate 3-kinase catalytic subunit alpha/beta/delta [K00922; EC 2.7.1.153]
  PIK3CA (128149675): phosphatidylinositol-4,5-bisphosphate 3-kinase catalytic subunit alpha/beta/delta [K00922; EC 2.7.1.153]
  RNASEL (128148174): ribonuclease L [K01165]
  APAF1 (128135370): apoptotic protease-activating factor [K02084]
  128138201: apoptosis regulator BAX [K02159]
  BCL2 (128138909): apoptosis regulator Bcl-2 [K02161]
  CASP3 (128138648): (RefSeq) caspase-3 [K02187; EC 3.4.22.56]
  FADD (128152772): FAS-associated death domain protein [K02373]
  NFKB1 (128136164): nuclear factor NF-kappa-B p105 subunit [K02580]
  PIK3R1 (128136363): phosphoinositide-3-kinase regulatory subunit alpha/beta/delta [K02649]
  PIK3R2 (128147959): phosphoinositide-3-kinase regulatory subunit alpha/beta/delta [K02649]
  PIK3R3 (128147966): phosphoinositide-3-kinase regulatory subunit alpha/beta/delta [K02649]
  TNFRSF1A (128145309): tumor necrosis factor receptor superfamily member 1A [K03158]
  TRAF2 (128154424): TNF receptor-associated factor 2 [K03173; EC 2.3.2.27]
  TRAF3 (128139989): TNF receptor-associated factor 3 [K03174]
  TRAF6 (128139466): TNF receptor-associated factor 6 [K03175; EC 2.3.2.27]
  EIF2S1 (128139678): translation initiation factor 2 subunit 1 [K03237]
  EIF2B1 (128146413): translation initiation factor eIF-2B subunit alpha [K03239]
  EIF2B5 (128149631): translation initiation factor eIF-2B subunit epsilon [K03240]
  EIF2B3 (128147775): translation initiation factor eIF-2B subunit gamma [K03241]
  EIF2B4 (128151792): translation initiation factor eIF-2B subunit delta [K03680]
  EIF2B2 (128139813): translation initiation factor eIF-2B subunit beta [K03754]
  C3 (128146941): (RefSeq) complement C3 [K03990]
  C5 (128154757): (RefSeq) complement C5 isoform X1 [K03994]
  FASLG (128147700): tumor necrosis factor ligand superfamily member 6 [K04389]
  FAS (128147400): tumor necrosis factor receptor superfamily member 6 [K04390]
  128144318: caspase-8-like isoform X1 [K04398; EC 3.4.22.61]
  128144319: caspase-8-like isoform X1 [K04398; EC 3.4.22.61]
  CASP9 (128143671): (RefSeq) caspase-9 [K04399; EC 3.4.22.62]
  TAB1 (128142782): TAK1-binding protein 1 [K04403]
  TAB2 (128140629): TAK1-binding protein 2 [K04404]
  MAP3K7 (128139308): mitogen-activated protein kinase kinase kinase 7 [K04427; EC 2.7.11.25]
  JAK2 (128136976): Janus kinase 2 [K04447; EC 2.7.10.2]
  AKT2 (128136895): RAC serine/threonine-protein kinase [K04456; EC 2.7.11.1]
  AKT1 (128140023): RAC serine/threonine-protein kinase [K04456; EC 2.7.11.1]
  AKT3 (128150354): RAC serine/threonine-protein kinase [K04456; EC 2.7.11.1]
  CHUK (128146741): inhibitor of nuclear factor kappa-B kinase subunit alpha [K04467; EC 2.7.11.10]
  128150223: interleukin 1 beta [K04519]
  BCL2L1 (128140143): Bcl-2-like 1 (apoptosis regulator Bcl-X) [K04570]
  IFNG (128135561): interferon gamma [K04687]
  SOCS3 (128151447): suppressor of cytokine signaling 3 [K04696]
  BID (128143273): BH3 interacting domain death agonist [K04726]
  MYD88 (128150923): myeloid differentiation primary response protein MyD88 [K04729]
  IRAK4 (128142589): interleukin-1 receptor-associated kinase 4 [K04733; EC 2.7.11.1]
  NFKBIA (128139762): NF-kappa-B inhibitor alpha [K04734]
  IFNAR1 (128145122): interferon receptor 1 [K05130]
  IFNAR2 (128145123): interferon receptor 2 [K05131]
  IFNGR1 (128140540): interferon gamma receptor 1 [K05132]
  IFNGR2 (128144807): interferon gamma receptor 2 [K05133]
  TNFRSF14 (128144387): tumor necrosis factor receptor superfamily member 14 [K05152]
  TLR3 (128138665): toll-like receptor 3 [K05401]
  IL6 (128137211): interleukin 6 [K05405]
  IL12A (128149668): interleukin 12A [K05406]
  TBK1 (128135379): TANK-binding kinase 1 [K05410; EC 2.7.11.10]
  128137087: interferon alpha [K05414]
  128137198: interferon-like [K05415]
  128137216: interferon-like [K05415]
  128137217: interferon-like [K05415]
  128137232: interferon-like [K05415]
  IL12B (128134434): interleukin 12B [K05425]
  128152778: interleukin 12B [K05425]
  128146945: tumor necrosis factor ligand superfamily member 14 [K05477]
  TAP1 (128135843): ATP-binding cassette, subfamily B (MDR/TAP), member 2 [K05653; EC 7.4.2.14]
  TAP2 (128135842): ATP-binding cassette, subfamily B (MDR/TAP), member 3 [K05654; EC 7.4.2.14]
  SRC (128142793): tyrosine-protein kinase Src [K05704; EC 2.7.10.2]
  TICAM1 (128147851): toll-like receptor adapter molecule 1 [K05842]
  SYK (128137249): spleen tyrosine kinase [K05855; EC 2.7.10.2]
  NECTIN1 (128141590): poliovirus receptor-related protein 1 [K06081]
  PPP1CC (128145927): serine/threonine-protein phosphatase PP1 catalytic subunit [K06269; EC 3.1.3.16]
  PPP1CB (128149801): serine/threonine-protein phosphatase PP1 catalytic subunit [K06269; EC 3.1.3.16]
  PPP1CA (128152880): serine/threonine-protein phosphatase PP1 catalytic subunit [K06269; EC 3.1.3.16]
  ITGB3 (128140800): integrin beta 3 [K06493]
  CD74 (128154923): CD74 antigen [K06505]
  128135845: class I histocompatibility antigen, F10 alpha chain-like [K06751]
  128135847: class I histocompatibility antigen, F10 alpha chain-like isoform X1 [K06751]
  128135848: class I histocompatibility antigen, F10 alpha chain-like isoform X1 [K06751]
  128135849: class I histocompatibility antigen, F10 alpha chain-like [K06751]
  128135850: class I histocompatibility antigen, F10 alpha chain-like isoform X1 [K06751]
  128135852: class I histocompatibility antigen, F10 alpha chain-like isoform X1 [K06751]
  128135887: class II histocompatibility antigen, B-L beta chain-like [K06752]
  128135889: class II histocompatibility antigen, B-L beta chain-like [K06752]
  MTOR (128143857): serine/threonine-protein kinase mTOR [K07203; EC 2.7.11.1]
  EIF4EBP1 (128150297): eukaryotic translation initiation factor 4E binding protein 1 [K07205]
  TSC1 (128154091): tuberous sclerosis 1 [K07206]
  TSC2 (128134877): tuberous sclerosis 2 [K07207]
  RHEB (128150751): Ras homolog enriched in brain [K07208]
  IKBKB (128150265): inhibitor of nuclear factor kappa-B kinase subunit beta [K07209; EC 2.7.11.10]
  IKBKE (128154622): inhibitor of nuclear factor kappa-B kinase subunit epsilon [K07211; EC 2.7.11.10]
  128144141: tyrosine-protein phosphatase non-receptor type 11 [K07293; EC 3.1.3.48]
  PTPN11 (128145593): tyrosine-protein phosphatase non-receptor type 11 [K07293; EC 3.1.3.48]
  B2M (128150806): beta-2-microglobulin [K08055]
  PDIA3 (128151181): protein disulfide-isomerase A3 [K08056; EC 5.3.4.1]
  CALR (128146995): calreticulin [K08057]
  CALR3 (128147817): calreticulin [K08057]
  128147288: cytochrome c [K08738]
  POU2F3 (128141585): POU domain transcription factor, class 2 [K09364]
  POU2F1 (128144923): POU domain transcription factor, class 2 [K09364]
  IRF7 (128152738): interferon regulatory factor 7 [K09447]
  TRAF5 (128150565): TNF receptor-associated factor 5 [K09849]
  128137044: toll-like receptor 2 type-1 [K10159]
  128137061: toll-like receptor 2 type-2 [K10159]
  JAK1 (128147638): Janus kinase 1 [K11217; EC 2.7.10.2]
  TYK2 (128147521): non-receptor tyrosine-protein kinase TYK2 [K11219; EC 2.7.10.2]
  STAT1 (128143800): signal transducer and activator of transcription 1 [K11220]
  STAT2 (128152094): signal transducer and activator of transcription 2 [K11221]
  128149529: C-C motif chemokine 5 [K12499]
  RIGI (128136509): ATP-dependent RNA helicase DDX58 [K12646; EC 5.6.2.6]
  IFIH1 (128144019): interferon-induced helicase C domain-containing protein 1 [K12647; EC 5.6.2.6]
  MAVS (128138982): mitochondrial antiviral-signaling protein [K12648]
  CARD9 (128154171): caspase recruitment domain-containing protein 9 [K12794]
  ALYREF (128151320): THO complex subunit 4 [K12881]
  SRSF1 (128149119): serine/arginine-rich splicing factor 1 [K12890]
  SRSF2 (128151327): serine/arginine-rich splicing factor 2/8 [K12891]
  SRSF3 (128154523): serine/arginine-rich splicing factor 3 [K12892]
  SRSF5 (128139644): serine/arginine-rich splicing factor 4/5/6 [K12893]
  128139661: serine/arginine-rich splicing factor 4/5/6 [K12893]
  SRSF6 (128143556): serine/arginine-rich splicing factor 4/5/6 [K12893]
  SRSF4 (128152781): serine/arginine-rich splicing factor 4/5/6 [K12893]
  128139123: serine/arginine-rich splicing factor 7 [K12896]
  SRSF7 (128139129): serine/arginine-rich splicing factor 7 [K12896]
  BAK1 (128154567): Bcl-2 homologous antagonist/killer [K14021]
  SRPK1 (128154196): serine/threonine-protein kinase SRPK1 [K15409; EC 2.7.11.1]
  CFP (128135964): complement factor properdin [K15412]
  BIRC2 (128153184): (RefSeq) baculoviral IAP repeat-containing protein 2 [K16060]
  EIF2AK2 (128149871): eukaryotic translation initiation factor 2-alpha kinase 2 [K16195; EC 2.7.11.1]
  CGAS (128139411): cyclic GMP-AMP synthase [K17834; EC 2.7.7.86]
  HCFC2 (128142836): host cell factor 2 [K27390]
  TAPBPL (128144812): tapasin-related protein [K28445]
